MapMan bin: Cytoskeleton organisation > microfilament network > actin polymerisation > villin actin-crosslinking factor
Species: Tarenaya hassleriana
Database: MapMan bin assignment (PLAZA 5.0)
Identifier: 20.2.2.5
Parent bin: Cytoskeleton organisation > microfilament network > actin polymerisation

Genes assigned to this bin (6):
THA.LOC104800733, THA.LOC104803482, THA.LOC104803949, THA.LOC104817781, THA.LOC104818057, THA.LOC104824441
